Organism: Calamus simplicifolius
Source: MapMan bin assignment (PLAZA 5.0)

Genes assigned to this bin (2):
- CALSI_Maker00002346
- CALSI_Maker00033288

MapMan bin: Chromatin organisation > post-translational histone modification > histone acetylation > NuA4 histone acetyltransferase complex > TINTIN module > methylation reader component MRG
Identifier: 12.3.1.1.3.2
Parent bin: Chromatin organisation > post-translational histone modification > histone acetylation > NuA4 histone acetyltransferase complex > TINTIN module
